Organism: Mus musculus (translated from human by orthology)

Regulation collected from pathway and interaction resources:
1. Cdk4 (Cyclin-dependent kinase 4) inhibits (majority of sources) or activates [this gene product] [ACSN, CancerCellMap, HPRD, HPRD-phos, PhosphoNetworks, PhosphoPoint, PhosphoSite, RLIMS-P, SIGNOR, Wang, dbPTM, iPTMnet, phosphoELM; PMID 10385618, 10498883, 12006580, 15279786, 16236519, 17303408, 17660363, 18590585, 18786381, 19075565, 20068082, 7575488, 9736735, 8643455, 19664994, 19664995, 10069453, 11884610, 17495531, 34661528]
2. E2f4 (Transcription factor E2F4) inhibits [this gene product] [ACSN, CancerCellMap, Cui2007, DIP, ELM, HINT, HPRD, Lit-BM-17, NetPath, SPIKE, Wang; PMID 10766737, 16135806, 12150994, 7958925, 8643455, 9144196, 9724731, 27567532, 16360038, 8816797, 9343408, 11573202, 17671431, 7958924, 8657117, 9501179, 9858615, 18319725]
3. E2f1 (Transcription factor E2F1) activates [this gene product] [ACSN, ELM, HINT, Lit-BM-17, SPIKE, Wang; PMID 10766737, 16135806, 12502741, 12598654, 27567532, 8346196, 8413249, 16360038, 34591642, 8230483, 8458319, 12096339, 23853093, 8657117, 9501179, 18319725]
4. Ccnd1 (G1/S-specific cyclin-D1) inhibits [this gene product] [ACSN, CancerCellMap, HPRD, Wang; PMID 10385618, 10498883, 12006580, 15279786, 16236519, 17303408, 17660363, 18590585, 18786381, 19075565, 20068082, 7575488, 9736735, 8643455]
5. Ccnd2 (G1/S-specific cyclin-D2) inhibits [this gene product] [ACSN, Wang; PMID 10385618, 10498883, 12006580, 15279786, 16236519, 17303408, 17660363, 18590585, 18786381, 19075565, 20068082, 7575488, 9736735]
6. Ccnd3 (G1/S-specific cyclin-D3) inhibits [this gene product] [ACSN, Wang; PMID 10385618, 10498883, 12006580, 15279786, 16236519, 17303408, 17660363, 18590585, 18786381, 19075565, 20068082, 7575488, 9736735]
7. Cdk6 (Cyclin-dependent kinase 6) inhibits [this gene product] [ACSN, Wang; PMID 10385618, 10498883, 12006580, 15279786, 16236519, 17303408, 17660363, 18590585, 18786381, 19075565, 20068082, 7575488, 9736735]
8. Cdk2 (Cyclin-dependent kinase 2) acts on [this gene product] [BioGRID, CancerCellMap, HINT, HPRD, NetPath, NetworKIN, PhosphoPoint, PhosphoSite, SPIKE, dbPTM, iPTMnet, phosphoELM; PMID 11884610, 8643455, 25852190, 33422522, 33961781, 35271311, 8491188, 9891079, 8230483, 17570479, 16189514, 19690332]
9. Tfdp1 (Transcription factor Dp-1) inhibits [this gene product] [CancerCellMap, DIP, HINT, NetPath, Wang; PMID 12150994, 7958925, 7739537, 28439018]
10. E2f2 (Transcription factor E2F2) activates (majority of sources) or inhibits [this gene product] [ACSN, ELM, Wang; PMID 10766737, 12502741, 27567532]
11. E2f3 activates (majority of sources) or inhibits [this gene product] [ACSN, ELM, SPIKE, Wang; PMID 10766737, 27567532, 18319725]
12. Ppp2ca (Serine/threonine-protein phosphatase 2A catalytic subunit alpha isoform) activates [this gene product] [DEPOD, SIGNOR; PMID 18927618, 15467457]
13. Smad3 (SMAD family member 3) activates [this gene product] [HPRD, NetPath, SPIKE, Wang; PMID 12150994, 16189514]
14. Smad4 (SMAD family member 4) activates [this gene product] [CancerCellMap, HPRD, NetPath, SPIKE, Wang; PMID 12150994, 16189514]
15. Tfdp2 activates [this gene product] [DIP, HINT, Wang; PMID 7739537, 33961781]
16. Ppp2cb (Serine/threonine-protein phosphatase 2A catalytic subunit beta isoform) acts on [this gene product] [DEPOD; PMID 18927618]
17. Rb1 (Retinoblastoma-associated protein) inhibits [this gene product] [REACH, Wang; PMID 27567532]
18. Smad2 (SMAD family member 2) activates [this gene product] [HPRD, Wang; PMID 12150994]
19. Signalling regulators without a cited paper, each activates [this gene product]: Phgdh, Ptpa [Wang]
20. Arid3a (AT-rich interactive domain-containing protein 3A) induces transcription of [this gene product] [TRRUST, DoRothEA confidence D; PMID 23659165]
21. E2f3 induces transcription of [this gene product] [ExTRI, NTNU.Curated; PMID 10068462]
22. E2f4 (Transcription factor E2F4) induces transcription of [this gene product] [DoRothEA-A, ENCODE-proximal, HTRIdb, PAZAR, ReMap, RegNetwork, TRED, DoRothEA confidence A; PMID 17531812]
23. Rb1 (Retinoblastoma-associated protein) represses transcription of [this gene product] [TRRUST; PMID 9671466]
24. Transcription factors without a cited paper, each regulates transcription of [this gene product]: E2f1 [JASPAR, RegNetwork, TRED, DoRothEA confidence C]
25. Phosphorylation at Thr332 by Cdk2 [dbPTM; PMID 11884610, 19690332]
26. Phosphorylation at Thr369 by Cdk4 [HPRD, KEA, PhosphoNetworks, PhosphoSite, SIGNOR, dbPTM, phosphoELM; PMID 12006580, 19664994, 19664995, 11884610]
27. Phosphorylation at Thr385 by Cdk2 [dbPTM; PMID 11884610, 19690332]
28. Phosphorylation at Ser615 by Cdk2 [KEA, PhosphoSite; PMID 17570479]
29. Phosphorylation at Ser640 by Cdk4 [HPRD, KEA, PhosphoNetworks, PhosphoSite, RLIMS-P, dbPTM, phosphoELM; PMID 11884610, 12006580]; Cdk2 [HPRD, PhosphoSite, dbPTM, phosphoELM; PMID 11884610]
30. Phosphorylation at Ser650 by Cdk4 [HPRD, KEA, PhosphoNetworks, PhosphoSite, SIGNOR, phosphoELM; PMID 12006580]; Cdk2 [HPRD, KEA, PhosphoSite, phosphoELM; PMID 17570479]
31. Phosphorylation at Ser761 by Cdk2 [dbPTM; PMID 11884610, 19690332]
32. Phosphorylation at Ser959 by Cdk4 [HPRD, KEA, PhosphoNetworks, PhosphoSite, RLIMS-P, SIGNOR, dbPTM, phosphoELM; PMID 12006580, 11884610]; Cdk2 [dbPTM; PMID 11884610]
33. Phosphorylation at Ser975 by Cdk4 [HPRD, KEA, PhosphoNetworks, PhosphoSite, RLIMS-P, dbPTM, phosphoELM; PMID 10069453, 11884610, 12006580]; Cdk2 [dbPTM; PMID 11884610]
34. Phosphorylation at Ser983 by Cdk2 [KEA, dbPTM; PMID 17570479, 11884610]
35. Phosphorylation at Thr992 by Cdk2 [KEA, dbPTM; PMID 17570479, 11884610]
36. Phosphorylation at Ser1004 by Cdk2 [dbPTM; PMID 11884610]
37. Binding partners, no direction known: Arid4a [ELM, HINT; PMID 1857421, 35716663, 8414517]; Brf1 [HPRD, MPPI, SPIKE; PMID 10330166, 16713569]; Dgkz [HPRD, SPIKE; PMID 16286473, 17145710]; Dhx30 [HPRD, Lit-BM-17, SPIKE; PMID 17255935]; Dyrk1a [HINT, IntAct, Lit-BM-17; PMID 23602568, 32707033]; Dyrk1b [HINT, IntAct, Lit-BM-17; PMID 23602568, 32707033]; E2f5 [CancerCellMap, HINT, HPRD, NetPath, Wang; PMID 12150994, 28439018, 7760804, 7892279]; Eid1 [ELM, HINT; PMID 11073989, 11073990, 35716663]; Hdac1 [DIP, ELM, HINT, HPRD, SPIKE, Wang; PMID 9724731, 10496602, 16118215, 35716663, 9468139, 9468140, 9491888, 16189514]; Id2 [HPRD, NetPath, SPIKE, Wang; PMID 11034201]; Kdm5a [ELM, HPRD; PMID 1857421, 35716663, 7935440]; Lin52 [ELM, HINT; PMID 25917549, 33513914]; Mcm7 [HPRD, SPIKE; PMID 9566894, 16189514]; Nr2e3 [HPRD, SPIKE; PMID 17255935]; Phb1 [HPRD, InnateDB, SPIKE; PMID 10376528, 10523633, 16189514]; Rbbp8 [HINT, HPRD, SPIKE; PMID 9721205, 10449734, 16189514]; Rbbp9 [HPRD, SPIKE; PMID 9697699, 16189514]; [this gene product] [CancerCellMap, HINT, HPRD, NetPath; PMID 12150994, 9144196, 35716663, 7935440, 8643455]; Rbl2 [Cui2007, Wang]

Target: Rbl1
Identifier: Q64701
Protein name: Retinoblastoma-like protein 1